One subsystem of AGORA2 Klebsiella oxytoca CAV1374, a genome-scale metabolic model of Klebsiella oxytoca CAV1374, version 2.01: 10 reactions and 12 genes.
Reactions are grouped by the subsystem they have in other AGORA2 strains.

1. glutamate racemase, EC 5.1.1.3
   D-Glutamate <-> L-glutamate  (cytoplasm)
   Genes: Klebsiella_oxytoca_CAV1374__.RAST.CDS.206
   MetaNetX MNXR31606

2. 4-aminobutyrate transaminase, EC 2.6.1.19
   4-Aminobutanoate + 2-Oxoglutarate <-> L-glutamate + Succinic semialdehyde  (cytoplasm)
   Genes: Klebsiella_oxytoca_CAV1374__.RAST.CDS.739
   MetaNetX MNXR30569

3. L-Alanine Transaminase, EC 2.6.1.2
   2-Oxoglutarate + L-alanine <-> L-glutamate + Pyruvate  (cytoplasm)
   Rhea 19456; KEGG R00258; MetaNetX MNXR95698

4. Glutamine Synthetase, EC 6.3.1.2
   ATP + L-glutamate + Ammonium -> ADP + L-glutamine + H+ + phosphate  (cytoplasm)
   Genes: Klebsiella_oxytoca_CAV1374__.RAST.CDS.319
   Rhea 16172; KEGG R00253; MetaNetX MNXR100024

5. glutaminase, EC 1.4.1.13, 1.4.7.1, 3.5.1.2, 3.5.1.38, 4.3.3.6, 6.3.4.2, 6.3.5.2, 6.3.5.4, 6.3.5.5
   L-glutamine + H2O -> L-glutamate + Ammonium  (cytoplasm)
   Genes: Klebsiella_oxytoca_CAV1374__.RAST.CDS.4698 or Klebsiella_oxytoca_CAV1374__.RAST.CDS.3192
   Rhea 15892; KEGG R00256; MetaNetX MNXR100030

6. glutamate dehydrogenase (NAD), EC 1.4.1.4
   L-glutamate + H2O + NAD+ -> 2-Oxoglutarate + H+ + NADH + Ammonium  (cytoplasm)
   Genes: Klebsiella_oxytoca_CAV1374__.RAST.CDS.3458
   MetaNetX MNXR82979

7. glutamate dehydrogenase (NADP), EC 1.4.1.4
   L-glutamate + H2O + NADP+ <-> 2-Oxoglutarate + H+ + NADPH + Ammonium  (cytoplasm)
   Genes: Klebsiella_oxytoca_CAV1374__.RAST.CDS.3458 or Klebsiella_oxytoca_CAV1374__.RAST.CDS.3974
   MetaNetX MNXR82980

8. L-Glutamate:NADP+ oxidoreductase (transaminating), EC 1.4.1.13
   2 L-glutamate + NADP+ <-> 2-Oxoglutarate + L-glutamine + H+ + NADPH  (cytoplasm)
   Genes: (Klebsiella_oxytoca_CAV1374__.RAST.CDS.949 or Klebsiella_oxytoca_CAV1374__.RAST.CDS.2745 or Klebsiella_oxytoca_CAV1374__.RAST.CDS.2013) and Klebsiella_oxytoca_CAV1374__.RAST.CDS.950
   MetaNetX MNXR31609

9. 1-pyrroline-5-carboxylate dehydrogenase, EC 1.5.1.12
   1-Pyrroline-5-carboxylate + 2 H2O + NAD+ -> L-glutamate + H+ + NADH  (cytoplasm)
   Genes: Klebsiella_oxytoca_CAV1374__.RAST.CDS.4185
   MetaNetX MNXR69619

10. 1-pyrroline-5-carboxylate dehydrogenase, EC 1.5.1.12
   L-Glutamate 5-semialdehyde + H2O + NAD+ -> L-glutamate + 2 H+ + NADH  (cytoplasm)
   Genes: Klebsiella_oxytoca_CAV1374__.RAST.CDS.4185
   MetaNetX MNXR32297

Subsystem: Glutamate metabolism